One subsystem of AGORA2 Bacillus flexus 27Col1 1E, a genome-scale metabolic model of Bacillus flexus 27Col1 1E, version 2.01: 26 reactions and 42 genes.

reaction | equation | compartment | EC | gene rule | PMID
aspartate kinase, irreversible | L-aspartate + ATP => 4-Phospho-L-aspartate + ADP | cytosol | - | (g.209156.CDS.2214 or g.209156.CDS.1726 or g.209156.CDS.4543) or g.209156.CDS.1163 | -
aspartate-semialdehyde dehydrogenase | L-Aspartate 4-semialdehyde + Nicotinamide adenine dinucleotide phosphate + hydrogenphosphate <=> 4-Phospho-L-aspartate + proton + Nicotinamide adenine dinucleotide phosphate - reduced | cytosol | 1.2.1.11 | g.209156.CDS.1749 or g.209156.CDS.1749 | -
Choline sulfate sulfohydrolase | Choline sulfate + Water => Choline + proton + sulfate | cytosol | 3.1.6.6 | g.209156.CDS.3096 | -
choline dehydrogenase | Choline + Nicotinamide adenine dinucleotide => betaine aldehyde + proton + Nicotinamide adenine dinucleotide - reduced | cytosol | 1.1.1.-, 1.1.1.1 | g.209156.CDS.5586 or g.209156.CDS.3564 or g.209156.CDS.3241 or g.209156.CDS.5715 or g.209156.CDS.2947 or g.209156.CDS.3018 or g.209156.CDS.5628 or g.209156.CDS.3354 or g.209156.CDS.5598 | -
betaine-aldehyde dehydrogenase | betaine aldehyde + Water + Nicotinamide adenine dinucleotide => glycine betaine + 2 proton + Nicotinamide adenine dinucleotide - reduced | cytosol | 1.2.1.8 | g.209156.CDS.4559 or g.209156.CDS.1837 | -
betaine-aldehyde dehydrogenase | betaine aldehyde + Water + Nicotinamide adenine dinucleotide phosphate => glycine betaine + 2 proton + Nicotinamide adenine dinucleotide phosphate - reduced | cytosol | 1.2.1.8 | g.209156.CDS.4559 or g.209156.CDS.1837 | -
homoserine dehydrogenase (NADH) | L-homoserine + Nicotinamide adenine dinucleotide <=> L-Aspartate 4-semialdehyde + proton + Nicotinamide adenine dinucleotide - reduced | cytosol | 1.1.1.3 | g.209156.CDS.4025 or g.209156.CDS.4025 | -
homoserine dehydrogenase (NADPH) | L-homoserine + Nicotinamide adenine dinucleotide phosphate <=> L-Aspartate 4-semialdehyde + proton + Nicotinamide adenine dinucleotide phosphate - reduced | cytosol | 1.1.1.3 | g.209156.CDS.4025 or g.209156.CDS.4025 | -
homoserine kinase | ATP + L-homoserine => ADP + proton + O-phosphonato-L-homoserine(2-) | cytosol | 2.7.1.39 | g.209156.CDS.4168 | -
Threonine Synthase | Water + O-phosphonato-L-homoserine(2-) => hydrogenphosphate + L-threonine | cytosol | 4.2.3.1 | g.209156.CDS.4280 or g.209156.CDS.2635 | -
L-threonine dehydrogenase | Nicotinamide adenine dinucleotide + L-threonine => L-2-amino-3-oxobutanoic acid + proton + Nicotinamide adenine dinucleotide - reduced | cytosol | 1.1.1.103 | (g.209156.CDS.3593 or g.209156.CDS.92) or (g.209156.CDS.92 or g.209156.CDS.3593) | -
glycine C-acetyltransferase | Acetyl-CoA + Glycine <=> L-2-amino-3-oxobutanoic acid + Coenzyme A | cytosol | 2.3.1.29 | g.209156.CDS.197 | -
L-Threonine Deaminase | L-threonine => 2-Oxobutanoate + Ammonium | cytosol | 4.3.1.19 | g.209156.CDS.1130 | -
3-Phospho-D-glycerateNAD+ 2-oxidoreductase | 3-Phospho-D-glycerate + Nicotinamide adenine dinucleotide <=> 3-phosphonatooxypyruvate(3-) + proton + Nicotinamide adenine dinucleotide - reduced | cytosol | 1.1.1.95 | g.209156.CDS.1272 or g.209156.CDS.3511 or g.209156.CDS.4966 or g.209156.CDS.2239 | -
Phosphoserine Transaminase | 3-phosphonatooxypyruvate(3-) + L-glutamate => 2-Oxoglutarate + O-Phospho-L-serine | cytosol | 2.6.1.52 | g.209156.CDS.5631 | -
Phosphoserine Phosphatase (L-Serine) | Water + O-Phospho-L-serine => hydrogenphosphate + L-serine | cytosol | 3.1.3.3 | g.209156.CDS.5555 | -
L-Serine hydro-lyase (adding homocysteine) | Hydrogen sulfide + L-serine => L-cysteine + Water | cytosol | - | g.209156.CDS.2944 | -
glycine hydroxymethyltransferase | L-serine + 5,6,7,8-Tetrahydrofolate => Glycine + Water + 5,10-Methylenetetrahydrofolate | cytosol | - | g.209156.CDS.4866 | -
glycine-cleavage complex | Glycine + proton + Lipoylprotein => S-Aminomethyldihydrolipoylprotein + Carbon dioxide | cytosol | 1.4.4.2 | g.209156.CDS.2758 or g.209156.CDS.2675 | -
glycine cleavage complex | S-Aminomethyldihydrolipoylprotein + 5,6,7,8-Tetrahydrofolate => Dihydrolipolprotein + 5,10-Methylenetetrahydrofolate + Ammonium | cytosol | 2.1.2.10 | (g.209156.CDS.2807 and g.209156.CDS.4954) or g.209156.CDS.4855 | -
glycine-cleavage complex | Dihydrolipolprotein + Nicotinamide adenine dinucleotide => proton + Lipoylprotein + Nicotinamide adenine dinucleotide - reduced | cytosol | 1.8.1.4 | (unknown gene and g.209156.CDS.4954) or (g.209156.CDS.2758 and g.209156.CDS.4954 and g.209156.CDS.2675) | -
serine-pyruvate aminotransferase | Pyruvate + L-serine <=> L-alanine + 3-hydroxypyruvate | cytosol | 2.6.1.51 | g.209156.CDS.3941 and g.209156.CDS.3941 | -
glycerate dehydrogenase | proton + 3-hydroxypyruvate + Nicotinamide adenine dinucleotide - reduced <=> D-glycerate + Nicotinamide adenine dinucleotide | cytosol | 1.1.1.29 | g.209156.CDS.4164 or g.209156.CDS.4164 or g.209156.CDS.4164 | -
Glycerate dehydrogenase (NADP) | proton + 3-hydroxypyruvate + Nicotinamide adenine dinucleotide phosphate - reduced <=> D-glycerate + Nicotinamide adenine dinucleotide phosphate | cytosol | 1.1.1.79, 1.1.1.81 | g.209156.CDS.4164 or g.209156.CDS.4164 | -
phosphoserine phosphatase (d_Serine) | Water + D-O-Phosphoserine => hydrogenphosphate + D-serine | cytosol | 3.1.3.3 | g.209156.CDS.5555 | -
d_Serine deaminase | D-serine => Ammonium + Pyruvate | cytosol | 4.3.1.18 | g.209156.CDS.4509 or g.209156.CDS.3341 | -

Subsystem: Glycine, serine, alanine, and threonine metabolism